Organism: Rhodobacter sphaeroides 2.4.1
Source: GCF_000012905Cyc 28.1 (computationally predicted pathway/genome database)

Reactions in order:
1. 5-phospho-α-D-ribose 1-diphosphate + uracil => diphosphate + UMP (EC 2.4.2.9)
   enzyme: uracil phosphoribosyltransferase, encoded by RSP_1598
2. ATP + UMP => ADP + UDP (EC 2.7.4.22, 2.7.4.14)
   enzyme: uridylate kinase, encoded by pyrH (RSP_2705)
   enzyme: cytidylate kinase, encoded by RSP_3591
3. UDP + ATP => UTP + ADP (EC 2.7.4.6)
   enzyme: nucleoside diphosphate kinase, encoded by ndk (RSP_2894)
4. ATP + UTP + L-glutamine + H2O => 2 H+ + ADP + phosphate + CTP + L-glutamate (EC 6.3.4.2)
   enzyme: CTP synthase, encoded by RSP_0368

Genes (5): RSP_1598, pyrH, RSP_3591, ndk, RSP_0368

Pathway name: superpathway of pyrimidine nucleobases salvage

Identifier: PWY-7208
Pathway class: Pyrimidine Nucleotide Salvage
Sub-pathways: pyrimidine nucleobases salvage I; UTP and CTP de novo biosynthesis
Evidence: computational
